Pathway: Ubiquinone and other terpenoid-quinone biosynthesis - Saccharomonospora xinjiangensis
KEGG pathway sacc00130
Organism: Saccharomonospora xinjiangensis (Prokaryotes > Bacteria > Actinomycetota > Saccharomonospora)
The steps and any description are KEGG's general ones. This genome's genes are matched to them by orthology.
Class: Metabolism > Metabolism of cofactors and vitamins

Ubiquinone (UQ), also called coenzyme Q, and plastoquinone (PQ) are electron carriers in oxidative phosphorylation and photosynthesis, respectively. The quinoid nucleus of ubiquinone is derived from the shikimate pathway; 4-hydroxybenzoate is directly formed from chorismate in bacteria, while it can be formed from either chorismate or tyrosine in yeast. The following biosynthesis of terpenoid moiety involves reactions of prenylation, decarboxylation, and three hydroxylations alternating with three methylations. The order of these reactions are somewhat different between bacteria and yeast. Phylloquinone (vitamin K1), menaquinone (vitamin K2), and tocopherol (vitamin E) are fat-soluble vitamins. Phylloquinone is a compound present in all photosynthetic plants serving as a cofactor for photosystem I-mediated electron transport. Menaquinone is an obligatory component of the electron-transfer pathway in bacteria.

## Menaquinone biosynthesis, chorismate (+ polyprenyl-PP) => menaquinol (module M00116, partly present)
1. Chorismate <=> Isochorismate (R01717, EC 5.4.4.2). Catalysed by isochorismate synthase: dhbC (EYD13_18580).
2. Isochorismate => 2-Succinyl-5-enolpyruvyl-6-hydroxy-3-cyclohexene-1-carboxylate. Isochorismate + 2-Oxoglutarate <=> 2-Succinyl-5-enolpyruvyl-6-hydroxy-3-cyclohexene-1-carboxylate + CO2 (R08165, EC 2.2.1.9). Catalysed by 2-succinyl-5-enolpyruvyl-6-hydroxy-3-cyclohexene-1-carboxylate synthase: menD (EYD13_01750).
3. 2-Succinyl-5-enolpyruvyl-6-hydroxy-3-cyclohexene-1-carboxylate => (1R,6R)-6-Hydroxy-2-succinylcyclohexa-2,4-diene-1-carboxylate. Reaction R08166. No gene is listed for this step.
4. (1R,6R)-6-Hydroxy-2-succinylcyclohexa-2,4-diene-1-carboxylate => 2-Succinylbenzoate. 2-Succinylbenzoate + H2O <=> (1R,6R)-6-Hydroxy-2-succinylcyclohexa-2,4-diene-1-carboxylate (R04031, EC 4.2.1.113). Catalysed by o-succinylbenzoate synthase: ykfB (EYD13_14030).
5. 2-Succinylbenzoate => 2-Succinylbenzoyl-CoA. ATP + 2-Succinylbenzoate + CoA <=> AMP + Diphosphate + 2-Succinylbenzoyl-CoA (R04030, EC 6.2.1.26). Catalysed by o-succinylbenzoate---CoA ligase: sauT (EYD13_01740).
6. 2-Succinylbenzoyl-CoA <=> 1,4-Dihydroxy-2-naphthoyl-CoA. 2-Succinylbenzoyl-CoA <=> 1,4-Dihydroxy-2-naphthoyl-CoA + H2O (R07263, EC 4.1.3.36). Catalysed by naphthoate synthase: menB (EYD13_01745).
7. 1,4-Dihydroxy-2-naphthoyl-CoA => 1,4-Dihydroxy-2-naphthoate. Reaction R07262. No gene is listed for this step.
8. 1,4-Dihydroxy-2-naphthoate + all-trans-Polyprenyl diphosphate => Demethylmenaquinol. all-trans-Polyprenyl diphosphate + 1,4-Dihydroxy-2-naphthoate <=> Demethylmenaquinol + Diphosphate + CO2 (R10757, EC 2.5.1.74). Catalysed by 1,4-dihydroxy-2-naphthoate polyprenyltransferase: menA (EYD13_01735).
9. Demethylmenaquinol => Menaquinol. Demethylmenaquinol + S-Adenosyl-L-methionine <=> Menaquinol + S-Adenosyl-L-homocysteine (R09736, EC 2.1.1.163). Catalysed by demethylmenaquinone methyltransferase / 2-methoxy-6-polyprenyl-1,4-benzoquinol methylase: ubiE2 (EYD13_01770).

## Further reactions
- 2-Methoxy-6-all-trans-polyprenyl-1,4-benzoquinol => 5-Methoxy-2-methyl-3-(all-trans-polyprenyl)benzene-1,4-diol. S-Adenosyl-L-methionine + 2-Methoxy-6-all-trans-polyprenyl-1,4-benzoquinol <=> S-Adenosyl-L-homocysteine + 5-Methoxy-2-methyl-3-(all-trans-polyprenyl)benzene-1,4-diol (R09737, EC 2.1.1.201). Catalysed by demethylmenaquinone methyltransferase / 2-methoxy-6-polyprenyl-1,4-benzoquinol methylase: ubiE2.
- Phylloquinone => Phylloquinol. Phylloquinone + NADH + H+ <=> Phylloquinol + NAD+ (R03816, EC 1.6.5.2). Catalysed by NAD(P)H dehydrogenase (quinone): ywrO (EYD13_08215).
- Menaquinone => Menaquinol. Menaquinone + H+ + NADH <=> Menaquinol + NAD+ (R02964, EC 1.6.5.2). Catalysed by NAD(P)H dehydrogenase (quinone): ywrO.
- 3-(4-Hydroxyphenyl)pyruvate => Homogentisate. 3-(4-Hydroxyphenyl)pyruvate + Oxygen <=> Homogentisate + CO2 (R02521, EC 1.13.11.27). Catalysed by 4-hydroxyphenylpyruvate dioxygenase: hpd (EYD13_17645).
- 2-Polyprenyl-6-methoxy-1,4-benzoquinone + S-Adenosyl-L-methionine <=> 2-Polyprenyl-3-methyl-6-methoxy-1,4-benzoquinone + S-Adenosyl-L-homocysteine (R08774). Catalysed by demethylmenaquinone methyltransferase / 2-methoxy-6-polyprenyl-1,4-benzoquinol methylase: ubiE2.
